One subsystem of Lactobacillus sp. N54.MGS-719 (Tjmoutinho/Lactobacillus), a genome-scale metabolic model of Lactobacillus sp.: 4 reactions and 2 genes.
The model file names no subsystems; reactions are grouped by the subsystem or pathway that their identifiers have in BiGG, VMH, KEGG or MetaCyc, so a group may be only a fragment of its pathway.

1. L-Isoleucine:2-oxoglutarate aminotransferase, EC 2.6.1.42
   2-Oxoglutarate + L-Isoleucine ⇌ L-Glutamate + 3MOP  (cytosol)
   Genes: 1637512_._3_._peg_._956

2. L-Valine:2-oxoglutarate aminotransferase, EC 2.6.1.42, 2.6.1.6
   2-Oxoglutarate + L-Valine ⇌ L-Glutamate + 3-Methyl-2-oxobutanoate  (cytosol)
   Genes: 1637512_._3_._peg_._956

3. L-Leucine:2-oxoglutarate aminotransferase, EC 2.6.1.42, 2.6.1.6, 2.6.1.67
   2-Oxoglutarate + L-Leucine ⇌ L-Glutamate + 4MOP  (cytosol)
   Genes: 1637512_._3_._peg_._956

4. acetyl-CoA:propanoyl-CoA 2-C-acetyltransferase, EC 2.3.1.16, 2.3.1.9
   Acetyl-CoA + Propionyl-CoA ⇌ CoA + 2-Methylacetoacetyl-CoA  (cytosol)
   Genes: 1637512_._3_._peg_._1413

Subsystem: Valine, leucine and isoleucine degradation